CTP biosynthesis via salvage pathway in Aureobasidium subglaciale EXF-2481

Class: Pyrimidine metabolism. Proteins placed by automatic annotation (unreviewed entries).

Sub-pathway: CTP from cytidine
Step 1 of 3: uridine/cytidine kinase (EC 2.7.1.48). Genes: AUEXF2481DRAFT_464756 (A0A074Y637)
  uridine + ATP = UMP + ADP + H(+) [RHEA:16825]
  cytidine + ATP = CMP + ADP + H(+) [RHEA:24674]
